Arachidonic acid metabolism in Capra hircus
Subsystem of 9925 (GEMsforTrophicLevels), a genome-scale metabolic model of Capra hircus. It holds 136 reactions and 108 genes.

1. HMR_0931, EC 1.14.14.1
   arachidonate + H+ + NADPH + O2 -> 7-HETE + H2O + NADP+  (cytosol)
   Genes: LOC108634669 or LOC102179192 or CYP2E1 or CYP2A13 or CYP2J29 or CYP3A28 or CYP4B1 or CYP1B1 or CYP3A24 or CYP2D6 or CYP1A2 or CYP2F3 or CYP4X1 or CYP2D43 or LOC108634920 or CYP19A1 or LOC102172726 or CYP2B6 or CYP2J26 or CYP2S1 or CYP2J30 or CYP3A76 or ENSCHIG00000023417 or CYP4F50 or CYP1A1 or LOC102172133 or LOC108633257

2. HMR_0932, EC 1.14.14.1
   arachidonate + H+ + NADPH + O2 -> 8-HETE + H2O + NADP+  (cytosol)
   Genes: LOC108634669 or LOC102179192 or CYP2E1 or CYP2A13 or CYP2J29 or CYP3A28 or CYP4B1 or CYP1B1 or CYP3A24 or CYP2D6 or CYP1A2 or CYP2F3 or CYP4X1 or CYP2D43 or LOC108634920 or CYP19A1 or LOC102172726 or CYP2B6 or CYP2J26 or CYP2S1 or CYP2J30 or CYP3A76 or ENSCHIG00000023417 or CYP4F50 or CYP1A1 or LOC102172133 or LOC108633257

3. HMR_0933, EC 1.14.14.1
   arachidonate + H+ + NADPH + O2 -> 9-HETE + H2O + NADP+  (cytosol)
   Genes: LOC108634669 or LOC102179192 or CYP2E1 or CYP2A13 or CYP2J29 or CYP3A28 or CYP4B1 or CYP1B1 or CYP3A24 or CYP2D6 or CYP1A2 or CYP2F3 or CYP4X1 or CYP2D43 or LOC108634920 or CYP19A1 or LOC102172726 or CYP2B6 or CYP2J26 or CYP2S1 or CYP2J30 or CYP3A76 or ENSCHIG00000023417 or CYP4F50 or CYP1A1 or LOC102172133 or LOC108633257

4. HMR_0934, EC 1.14.14.1
   arachidonate + H+ + NADPH + O2 -> 10-HETE + H2O + NADP+  (cytosol)
   Genes: LOC108634669 or LOC102179192 or CYP2E1 or CYP2A13 or CYP2J29 or CYP3A28 or CYP4B1 or CYP1B1 or CYP3A24 or CYP2D6 or CYP1A2 or CYP2F3 or CYP4X1 or CYP2D43 or LOC108634920 or CYP19A1 or LOC102172726 or CYP2B6 or CYP2J26 or CYP2S1 or CYP2J30 or CYP3A76 or ENSCHIG00000023417 or CYP4F50 or CYP1A1 or LOC102172133 or LOC108633257

5. HMR_0935, EC 1.14.14.1
   arachidonate + H+ + NADPH + O2 -> 11-HETE + H2O + NADP+  (cytosol)
   Genes: LOC108634669 or LOC102179192 or CYP2E1 or CYP2A13 or CYP2J29 or CYP3A28 or CYP4B1 or CYP1B1 or CYP3A24 or CYP2D6 or CYP1A2 or CYP2F3 or CYP4X1 or CYP2D43 or LOC108634920 or CYP19A1 or LOC102172726 or CYP2B6 or CYP2J26 or CYP2S1 or CYP2J30 or CYP3A76 or ENSCHIG00000023417 or CYP4F50 or CYP1A1 or LOC102172133 or LOC108633257

6. HMR_0936, EC 1.14.14.1
   arachidonate + H+ + NADPH + O2 -> 13-HETE + H2O + NADP+  (cytosol)
   Genes: LOC108634669 or LOC102179192 or CYP2E1 or CYP2A13 or CYP2J29 or CYP3A28 or CYP4B1 or CYP1B1 or CYP3A24 or CYP2D6 or CYP1A2 or CYP2F3 or CYP4X1 or CYP2D43 or LOC108634920 or CYP19A1 or LOC102172726 or CYP2B6 or CYP2J26 or CYP2S1 or CYP2J30 or CYP3A76 or ENSCHIG00000023417 or CYP4F50 or CYP1A1 or LOC102172133 or LOC108633257

7. HMR_0937, EC 1.14.14.1
   arachidonate + H+ + NADPH + O2 -> 16(R)-HETE + H2O + NADP+  (cytosol)
   Genes: LOC108634669 or LOC102179192 or CYP2E1 or CYP2A13 or CYP2J29 or CYP3A28 or CYP4B1 or CYP1B1 or CYP3A24 or CYP2D6 or CYP1A2 or CYP2F3 or CYP4X1 or CYP2D43 or LOC108634920 or CYP19A1 or LOC102172726 or CYP2B6 or CYP2J26 or CYP2S1 or CYP2J30 or CYP3A76 or ENSCHIG00000023417 or CYP4F50 or CYP1A1 or LOC102172133 or LOC108633257

8. HMR_0938, EC 1.14.14.1
   arachidonate + H+ + NADPH + O2 -> 17-HETE + H2O + NADP+  (cytosol)
   Genes: LOC108634669 or LOC102179192 or CYP2E1 or CYP2A13 or CYP2J29 or CYP3A28 or CYP4B1 or CYP1B1 or CYP3A24 or CYP2D6 or CYP1A2 or CYP2F3 or CYP4X1 or CYP2D43 or LOC108634920 or CYP19A1 or LOC102172726 or CYP2B6 or CYP2J26 or CYP2S1 or CYP2J30 or CYP3A76 or ENSCHIG00000023417 or CYP4F50 or CYP1A1 or LOC102172133 or LOC108633257

9. HMR_0939, EC 1.14.14.1
   arachidonate + H+ + NADPH + O2 -> 18-HETE + H2O + NADP+  (cytosol)
   Genes: LOC108634669 or LOC102179192 or CYP2E1 or CYP2A13 or CYP2J29 or CYP3A28 or CYP4B1 or CYP1B1 or CYP3A24 or CYP2D6 or CYP1A2 or CYP2F3 or CYP4X1 or CYP2D43 or LOC108634920 or CYP19A1 or LOC102172726 or CYP2B6 or CYP2J26 or CYP2S1 or CYP2J30 or CYP3A76 or ENSCHIG00000023417 or CYP4F50 or CYP1A1 or LOC102172133 or LOC108633257

10. HMR_0940, EC 1.14.14.1
   arachidonate + H+ + NADPH + O2 -> 19(S)-HETE + H2O + NADP+  (cytosol)
   Genes: LOC108634669 or LOC102179192 or CYP2E1 or CYP2A13 or CYP2J29 or CYP3A28 or CYP4B1 or CYP1B1 or CYP3A24 or CYP2D6 or CYP1A2 or CYP2F3 or CYP4X1 or CYP2D43 or LOC108634920 or CYP19A1 or LOC102172726 or CYP2B6 or CYP2J26 or CYP2S1 or CYP2J30 or CYP3A76 or ENSCHIG00000023417 or CYP4F50 or CYP1A1 or LOC102172133 or LOC108633257

11. Unspecific Monooxygenase, EC 1.14.14.1
   arachidonate + H+ + NADPH + O2 -> 5,6-EET + H2O + NADP+  (cytosol)
   Genes: LOC108634669 or LOC102179192 or CYP2E1 or CYP2A13 or CYP2J29 or CYP3A28 or CYP4B1 or CYP1B1 or CYP3A24 or CYP2D6 or CYP1A2 or CYP2F3 or CYP4X1 or CYP2D43 or LOC108634920 or CYP19A1 or LOC102172726 or CYP2B6 or CYP2J26 or CYP2S1 or CYP2J30 or CYP3A76 or ENSCHIG00000023417 or CYP4F50 or CYP1A1 or LOC102172133 or LOC108633257

12. HMR_0945, EC 3.3.2.9, 3.3.2.10
   5,6-EET + H2O -> 5,6-DHET  (cytosol)
   Genes: EPHX2 or EPHX1

13. HMR_0943, EC 1.14.14.1
   arachidonate + FADH2 + O2 -> 5,6-EET + FAD + H2O  (cytosol)
   Genes: LOC108634669 or LOC102179192 or CYP2E1 or CYP2A13 or CYP2J29 or CYP3A28 or CYP4B1 or CYP1B1 or CYP3A24 or CYP2D6 or CYP1A2 or CYP2F3 or CYP4X1 or CYP2D43 or LOC108634920 or CYP19A1 or LOC102172726 or CYP2B6 or CYP2J26 or CYP2S1 or CYP2J30 or CYP3A76 or ENSCHIG00000023417 or CYP4F50 or CYP1A1 or LOC102172133 or LOC108633257
   Evidence: PMID 8651708

14. HMR_0944, EC 1.14.14.1
   arachidonate + FADH2 + O2 -> 5,6-EET + FAD + H2O  (endoplasmic reticulum)
   Genes: LOC108634669 or LOC102179192 or CYP2E1 or CYP2A13 or CYP2J29 or CYP3A28 or CYP4B1 or CYP1B1 or CYP3A24 or CYP2D6 or CYP1A2 or CYP2F3 or CYP4X1 or CYP2D43 or LOC108634920 or CYP19A1 or LOC102172726 or CYP2B6 or CYP2J26 or CYP2S1 or CYP2J30 or CYP3A76 or ENSCHIG00000023417 or CYP4F50 or CYP1A1 or LOC102172133 or LOC108633257
   Evidence: PMID 8651708

15. Unspecific Monooxygenase, EC 1.14.14.1
   arachidonate + H+ + NADPH + O2 -> 8,9-EET + H2O + NADP+  (cytosol)
   Genes: LOC108634669 or LOC102179192 or CYP2E1 or CYP2A13 or CYP2J29 or CYP3A28 or CYP4B1 or CYP1B1 or CYP3A24 or CYP2D6 or CYP1A2 or CYP2F3 or CYP4X1 or CYP2D43 or LOC108634920 or CYP19A1 or LOC102172726 or CYP2B6 or CYP2J26 or CYP2S1 or CYP2J30 or CYP3A76 or ENSCHIG00000023417 or CYP4F50 or CYP1A1 or LOC102172133 or LOC108633257

16. HMR_0949, EC 3.3.2.9, 3.3.2.10
   8,9-EET + H2O -> 8,9-DHET  (cytosol)
   Genes: EPHX2 or EPHX1

17. HMR_0947, EC 1.14.14.1
   arachidonate + FADH2 + O2 -> 8,9-EET + FAD + H2O  (cytosol)
   Genes: LOC108634669 or LOC102179192 or CYP2E1 or CYP2A13 or CYP2J29 or CYP3A28 or CYP4B1 or CYP1B1 or CYP3A24 or CYP2D6 or CYP1A2 or CYP2F3 or CYP4X1 or CYP2D43 or LOC108634920 or CYP19A1 or LOC102172726 or CYP2B6 or CYP2J26 or CYP2S1 or CYP2J30 or CYP3A76 or ENSCHIG00000023417 or CYP4F50 or CYP1A1 or LOC102172133 or LOC108633257
   Evidence: PMID 8651708

18. HMR_0948, EC 1.14.14.1
   arachidonate + FADH2 + O2 -> 8,9-EET + FAD + H2O  (endoplasmic reticulum)
   Genes: LOC108634669 or LOC102179192 or CYP2E1 or CYP2A13 or CYP2J29 or CYP3A28 or CYP4B1 or CYP1B1 or CYP3A24 or CYP2D6 or CYP1A2 or CYP2F3 or CYP4X1 or CYP2D43 or LOC108634920 or CYP19A1 or LOC102172726 or CYP2B6 or CYP2J26 or CYP2S1 or CYP2J30 or CYP3A76 or ENSCHIG00000023417 or CYP4F50 or CYP1A1 or LOC102172133 or LOC108633257
   Evidence: PMID 8651708

19. HMR 0950, EC 1.14.14.1
   arachidonate + H+ + NADPH + O2 -> 11,12-EET + H2O + NADP+  (cytosol)
   Genes: LOC108634669 or LOC102179192 or CYP2E1 or CYP2A13 or CYP2J29 or CYP3A28 or CYP4B1 or CYP1B1 or CYP3A24 or CYP2D6 or CYP1A2 or CYP2F3 or CYP4X1 or CYP2D43 or LOC108634920 or CYP19A1 or LOC102172726 or CYP2B6 or CYP2J26 or CYP2S1 or CYP2J30 or CYP3A76 or ENSCHIG00000023417 or CYP4F50 or CYP1A1 or LOC102172133 or LOC108633257

20. HMR_0953, EC 3.3.2.9, 3.3.2.10
   11,12-EET + H2O -> 11,12-DHET  (cytosol)
   Genes: EPHX2 or EPHX1

21. HMR_1065, EC 1.1.1.35, 1.3.3.6, 2.3.1.154, 2.3.1.16, 3.1.2.2, 4.2.1.17, 5.1.99.4, 6.2.1.-
   11,12-EET + ATP + CoA + 2 H2O + NAD+ + O2 -> 9,10-epoxy-(6Z,12Z)-octadecadienoic acid + acetyl-CoA + AMP + H2O2 + NADH + PPi  (cytosol)
   Genes: ECHS1 or ENSCHIG00000007828 or LOC102182233 or ACAA1 or AMACR or HSD17B4 or ACSF3 or LOC102181962 or HADH or ACOX3 or LOC102184912 or SLC27A2 or ACOT8 or HSD17B10 or ACOX1 or AASDH or SLC27A3 or HADHA or ENSCHIG00000024449 or ACAA2 or ACOT7 or HADHB or SLC27A4 or ACSF2 or SLC27A1

22. HMR_1066, EC 1.1.1.35, 1.3.3.6, 2.3.1.154, 2.3.1.16, 3.1.2.2, 4.2.1.17, 5.1.99.4, 6.2.1.-
   9,10-epoxy-(6Z,12Z)-octadecadienoic acid + ATP + CoA + 2 H2O + NAD+ + O2 -> 7,8-epoxy-(4Z,10Z)-hexadecadienoic acid + acetyl-CoA + AMP + 2 H+ + H2O2 + NADH + PPi  (cytosol)
   Genes: ECHS1 or ENSCHIG00000007828 or LOC102182233 or ACAA1 or AMACR or HSD17B4 or ACSF3 or LOC102181962 or HADH or ACOX3 or LOC102184912 or SLC27A2 or ACOT8 or HSD17B10 or ACOX1 or AASDH or SLC27A3 or HADHA or ENSCHIG00000024449 or ACAA2 or ACOT7 or HADHB or SLC27A4 or ACSF2 or SLC27A1

23. HMR_1067, EC 1.1.1.35, 1.3.3.6, 2.3.1.154, 2.3.1.16, 3.1.2.2, 4.2.1.17, 5.1.99.4, 6.2.1.-
   7,8-epoxy-(4Z,10Z)-hexadecadienoic acid + ATP + CoA + 2 H2O + NAD+ + O2 -> 5,6-epoxy-(8Z)-tetradecenoic acid + acetyl-CoA + AMP + H2O2 + NADH + PPi  (cytosol)
   Genes: ECHS1 or ENSCHIG00000007828 or LOC102182233 or ACAA1 or AMACR or HSD17B4 or ACSF3 or LOC102181962 or HADH or ACOX3 or LOC102184912 or SLC27A2 or ACOT8 or HSD17B10 or ACOX1 or AASDH or SLC27A3 or HADHA or ENSCHIG00000024449 or ACAA2 or ACOT7 or HADHB or SLC27A4 or ACSF2 or SLC27A1

24. HMR_0951, EC 1.14.14.1
   arachidonate + FADH2 + O2 -> 11,12-EET + FAD + H2O  (cytosol)
   Genes: LOC108634669 or LOC102179192 or CYP2E1 or CYP2A13 or CYP2J29 or CYP3A28 or CYP4B1 or CYP1B1 or CYP3A24 or CYP2D6 or CYP1A2 or CYP2F3 or CYP4X1 or CYP2D43 or LOC108634920 or CYP19A1 or LOC102172726 or CYP2B6 or CYP2J26 or CYP2S1 or CYP2J30 or CYP3A76 or ENSCHIG00000023417 or CYP4F50 or CYP1A1 or LOC102172133 or LOC108633257
   Evidence: PMID 8651708

25. HMR 0954, EC 1.14.14.1
   arachidonate + H+ + NADPH + O2 -> 14,15-EET + H2O + NADP+  (cytosol)
   Genes: LOC108634669 or LOC102179192 or CYP2E1 or CYP2A13 or CYP2J29 or CYP3A28 or CYP4B1 or CYP1B1 or CYP3A24 or CYP2D6 or CYP1A2 or CYP2F3 or CYP4X1 or CYP2D43 or LOC108634920 or CYP19A1 or LOC102172726 or CYP2B6 or CYP2J26 or CYP2S1 or CYP2J30 or CYP3A76 or ENSCHIG00000023417 or CYP4F50 or CYP1A1 or LOC102172133 or LOC108633257

26. HMR_0957, EC 3.3.2.9, 3.3.2.10
   14,15-EET + H2O -> 14,15-DHET  (cytosol)
   Genes: EPHX2 or EPHX1

27. HMR_1068, EC 1.1.1.35, 1.3.3.6, 2.3.1.154, 2.3.1.16, 3.1.2.2, 4.2.1.17, 5.1.99.4, 6.2.1.-
   14,15-EET + ATP + CoA + 2 H2O + NAD+ + O2 -> 12,13-epoxy-(6Z,9Z)-octadecadienoic acid + acetyl-CoA + AMP + H2O2 + NADH + PPi  (cytosol)
   Genes: ECHS1 or ENSCHIG00000007828 or LOC102182233 or ACAA1 or AMACR or HSD17B4 or ACSF3 or LOC102181962 or HADH or ACOX3 or LOC102184912 or SLC27A2 or ACOT8 or HSD17B10 or ACOX1 or AASDH or SLC27A3 or HADHA or ENSCHIG00000024449 or ACAA2 or ACOT7 or HADHB or SLC27A4 or ACSF2 or SLC27A1

28. HMR_1069, EC 1.1.1.35, 1.3.3.6, 2.3.1.154, 2.3.1.16, 3.1.2.2, 4.2.1.17, 5.1.99.4, 6.2.1.-
   12,13-epoxy-(6Z,9Z)-octadecadienoic acid + ATP + CoA + 2 H2O + NAD+ + O2 -> 10,11-epoxy-(4Z,7Z)-hexadecadienoic acid + acetyl-CoA + AMP + 2 H+ + H2O2 + NADH + PPi  (cytosol)
   Genes: ECHS1 or ENSCHIG00000007828 or LOC102182233 or ACAA1 or AMACR or HSD17B4 or ACSF3 or LOC102181962 or HADH or ACOX3 or LOC102184912 or SLC27A2 or ACOT8 or HSD17B10 or ACOX1 or AASDH or SLC27A3 or HADHA or ENSCHIG00000024449 or ACAA2 or ACOT7 or HADHB or SLC27A4 or ACSF2 or SLC27A1

29. HMR_1070, EC 1.1.1.35, 1.3.3.6, 2.3.1.154, 2.3.1.16, 3.1.2.2, 4.2.1.17, 5.1.99.4, 6.2.1.-
   10,11-epoxy-(4Z,7Z)-hexadecadienoic acid + ATP + CoA + H+ + 2 H2O + NAD+ + O2 -> 8,9-epoxy-(5Z)-tetradecenoic acid + acetyl-CoA + AMP + H2O2 + NADH + PPi  (cytosol)
   Genes: ECHS1 or ENSCHIG00000007828 or LOC102182233 or ACAA1 or AMACR or HSD17B4 or ACSF3 or LOC102181962 or HADH or ACOX3 or LOC102184912 or SLC27A2 or ACOT8 or HSD17B10 or ACOX1 or AASDH or SLC27A3 or HADHA or ENSCHIG00000024449 or ACAA2 or ACOT7 or HADHB or SLC27A4 or ACSF2 or SLC27A1

30. HMR_0955, EC 1.14.14.1
   arachidonate + FADH2 + O2 -> 14,15-EET + FAD + H2O  (cytosol)
   Genes: LOC108634669 or LOC102179192 or CYP2E1 or CYP2A13 or CYP2J29 or CYP3A28 or CYP4B1 or CYP1B1 or CYP3A24 or CYP2D6 or CYP1A2 or CYP2F3 or CYP4X1 or CYP2D43 or LOC108634920 or CYP19A1 or LOC102172726 or CYP2B6 or CYP2J26 or CYP2S1 or CYP2J30 or CYP3A76 or ENSCHIG00000023417 or CYP4F50 or CYP1A1 or LOC102172133 or LOC108633257
   Evidence: PMID 8651708

31. HMR_0956, EC 1.14.14.1
   arachidonate + FADH2 + O2 -> 14,15-EET + FAD + H2O  (endoplasmic reticulum)
   Genes: LOC108634669 or LOC102179192 or CYP2E1 or CYP2A13 or CYP2J29 or CYP3A28 or CYP4B1 or CYP1B1 or CYP3A24 or CYP2D6 or CYP1A2 or CYP2F3 or CYP4X1 or CYP2D43 or LOC108634920 or CYP19A1 or LOC102172726 or CYP2B6 or CYP2J26 or CYP2S1 or CYP2J30 or CYP3A76 or ENSCHIG00000023417 or CYP4F50 or CYP1A1 or LOC102172133 or LOC108633257
   Evidence: PMID 8651708

32. HMR_0958, EC 1.13.11.34
   arachidonate + O2 -> 5(S)-HPETE  (cytosol)
   Genes: ALOX5
   Evidence: PMID 3118366, 3164719, 3006030

33. HMR_0959, EC 1.13.11.34
   5(S)-HPETE -> H2O + leukotriene A4  (cytosol)
   Genes: ALOX5
   Evidence: PMID 3164719, 3118366, 3006030

34. Glutathione Peroxidase, EC 1.11.1.9
   5(S)-HPETE + 2 GSH -> 5(S)-HETE + GSSG + H2O  (cytosol)
   Genes: LOC102168954 or ENSCHIG00000010361 or PRDX6 or GPX2 or GPX1 or GPX6 or GPX3 or GPX8 or GPX4 or ENSCHIG00000024102 or GPX7

35. HMR_0961, EC 1.13.11.31
   5(S)-HETE + 2 H+ + O2 -> H2O + leukotriene B4  (cytosol)
   Genes: ALOX12
   Evidence: PMID 1326548, 7929234

36. Carbonyl Reductase (NADPH), EC 1.1.1.184
   leukotriene B4 + NADP+ <-> 5-oxo-12-HETE + H+ + NADPH  (cytosol)
   Genes: LOC108633281 or LOC102172669 or LOC102178311 or ENSCHIG00000019223 or CBR3
   Evidence: PMID 1326548, 7929234

37. HMR 0979
   5-oxo-12-HETE <-> 5-oxo-6-trans-LTB4  (cytosol)
   Evidence: PMID 1326548, 7929234

38. Carbonyl Reductase (NADPH), EC 1.1.1.184
   5,12-DiHETE + NADP+ <-> 5-oxo-12-HETE + H+ + NADPH  (cytosol)
   Genes: LOC108633281 or LOC102172669 or LOC102178311 or ENSCHIG00000019223 or CBR3 or LOC102169480
   Evidence: PMID 7929234, 1326548

39. Leukotriene-B4 20-Monooxygenase, EC 1.14.13.30
   H+ + leukotriene B4 + NADPH + O2 -> 5,12,20-TriHETE + H2O + NADP+  (cytosol)
   Evidence: PMID 10224163, 2377602, 9837935

40. HMR_0969, EC 1.14.13.30
   5(S)-HETE + H+ + NADPH + O2 -> 20-hydroxy-5S-HETE + H2O + NADP+  (cytosol)
   Genes: CYP4F22 or LOC102181586 or LOC102183680 or CYP4F47 or CYP4F50 or LOC102181858 or LOC102186759
   Evidence: PMID 7929234, 1326548

41. HMR_0971, EC 1.13.11.34
   5(S)-HETE + 2 H+ + O2 -> 5,15-DiHETE + H2O  (cytosol)
   Genes: ALOX5
   Evidence: PMID 1326548, 7929234

42. HMR_0973, EC 1.1.1.184
   5(S)-HETE + NADP+ <-> 5-oxo-ETE + H+ + NADPH  (cytosol)
   Genes: LOC108633281 or LOC102172669 or LOC102178311 or ENSCHIG00000019223 or CBR3 or LOC102169480
   Evidence: PMID 1326548, 7929234

43. HMR_0976, EC 1.13.11.31
   5-oxo-ETE + 2 H+ + O2 -> 5-oxo-12-HETE + H2O  (cytosol)
   Genes: ALOX12
   Evidence: PMID 7929234, 1326548

44. Arachidonate 12-Lipoxygenase, EC 1.13.11.31
   2 5-oxo-ETE + O2 -> 2 5-oxo-12-HETE  (cytosol)
   Genes: ALOX12
   Evidence: PMID 1326548, 7929234

45. HMR_0988, EC 1.11.1.9
   15(S)-HETE + GSSG + H2O <-> 15(S)-HPETE + 2 GSH  (cytosol)
   Genes: LOC102168954 or ENSCHIG00000010361 or PRDX6 or GPX2 or GPX1 or GPX6 or GPX3 or GPX8 or GPX4 or ENSCHIG00000024102 or GPX7

46. HMR_0991, EC 1.14.14.1
   15(S)-HPETE <-> 15H-11,12-EETA  (cytosol)
   Genes: LOC108634669 or LOC102179192 or CYP2E1 or CYP2A13 or CYP2J29 or CYP3A28 or CYP4B1 or CYP1B1 or CYP3A24 or CYP2D6 or CYP1A2 or CYP2F3 or CYP4X1 or CYP2D43 or LOC108634920 or CYP19A1 or LOC102172726 or CYP2B6 or CYP2J26 or CYP2S1 or CYP2J30 or CYP3A76 or ENSCHIG00000023417 or CYP4F50 or CYP1A1 or LOC102172133 or LOC108633257

47. HMR_0992, EC 1.14.14.1
   11,12,15-THETA <-> 15H-11,12-EETA + H2O  (cytosol)
   Genes: LOC108634669 or LOC102179192 or CYP2E1 or CYP2A13 or CYP2J29 or CYP3A28 or CYP4B1 or CYP1B1 or CYP3A24 or CYP2D6 or CYP1A2 or CYP2F3 or CYP4X1 or CYP2D43 or LOC108634920 or CYP19A1 or LOC102172726 or CYP2B6 or CYP2J26 or CYP2S1 or CYP2J30 or CYP3A76 or ENSCHIG00000023417 or CYP4F50 or CYP1A1 or LOC102172133 or LOC108633257

48. HMR_0993, EC 1.14.14.1
   11h-14,15-EETA <-> 15(S)-HPETE  (cytosol)
   Genes: LOC108634669 or LOC102179192 or CYP2E1 or CYP2A13 or CYP2J29 or CYP3A28 or CYP4B1 or CYP1B1 or CYP3A24 or CYP2D6 or CYP1A2 or CYP2F3 or CYP4X1 or CYP2D43 or LOC108634920 or CYP19A1 or LOC102172726 or CYP2B6 or CYP2J26 or CYP2S1 or CYP2J30 or CYP3A76 or ENSCHIG00000023417 or CYP4F50 or CYP1A1 or LOC102172133 or LOC108633257

49. HMR_1010, EC 1.13.11.31
   14,15-DiHETE <-> 15(S)-HPETE  (cytosol)
   Genes: ALOX12
   Evidence: PMID 10224163

50. HMR_1015, EC 1.13.11.34
   15(S)-HPETE + O2 -> 5,6-epoxytetraene + H2O2  (cytosol)
   Genes: ALOX5
   Evidence: PMID 9870464, 11323741

51. HMR_1020, EC 3.3.2.9, 3.3.2.10
   5,6-epoxytetraene + H2O <-> lipoxin B4  (cytosol)
   Genes: EPHX2 or EPHX1
   Evidence: PMID 11323741, 9870464

52. HMR_1025, EC 3.3.2.9, 3.3.2.10
   5,6-epoxytetraene + H2O <-> lipoxin A4  (cytosol)
   Genes: EPHX2 or EPHX1
   Evidence: PMID 9870464, 11323741

53. Arachidonate 12-Lipoxygenase, EC 1.13.11.31
   12(S)-HPETE + 2 GSH -> 12(S)-HETE + GSSG + H2O  (cytosol)
   Genes: ALOX12

54. HMR_1040
   12(S)-HETE + NADP+ -> 12-oxoETE + H+ + NADPH  (cytosol)

55. HMR_1071, EC 1.14.13.30
   12(S)-HETE + H+ + NADPH + O2 -> 12,20-diHETE + H2O + NADP+  (cytosol)
   Genes: CYP4F22 or LOC102181586 or LOC102183680 or CYP4F47 or CYP4F50 or LOC102181858 or LOC102186759
   Evidence: PMID 3040745

56. HMR_1073, EC 1.13.11.31
   12(S)-HETE + 2 H+ + O2 -> 11,12-dihydroxy-(5E,7E,9E,14Z)-eicosatetraenoate + H2O  (cytosol)
   Genes: ALOX12

57. HMR_1074, EC 1.3.1.-
   12(S)-HETE + H+ + NADH <-> 12-hetre + NAD+  (cytosol)
   Genes: HSD17B12 or TECRL or PTGR1

58. HMR_1075, EC 1.13.11.34
   12(S)-HETE + 2 H+ + O2 -> H2O + leukotriene B4  (cytosol)
   Genes: ALOX5
   Evidence: PMID 9837935, 2377602, 10224163

59. HMR_1050, EC 2.5.1.18
   GSH + hepoxilin A3 <-> hepoxilin A3-c  (cytosol)
   Genes: GSTO2 or GSTM3 or LOC102190481 or LOC102190016 or MGST3 or LOC102185621 or MGST2 or MGST1 or LOC102175171 or LOC102189370 or GSTK1 or HPGDS or LOC102189813 or GSTZ1 or PTGES or LOC108633298 or LOC100861222
   Evidence: PMID 9755286

60. HMR_1063, EC 1.13.11.31
   8(S)-HPETE + 2 GSH -> 8(S)-HETE + GSSG + H2O  (cytosol)
   Genes: ALOX12

61. Glutathione Peroxidase, EC 1.11.1.9
   5(S)-HPETE + 2 GSH -> 5(S)-HETE + GSSG + H2O  (mitochondria)
   Genes: LOC102168954 or ENSCHIG00000010361 or PRDX6 or GPX2 or GPX1 or GPX6 or GPX3 or GPX8 or GPX4 or ENSCHIG00000024102 or GPX7

62. HMR_0964, EC 1.13.11.31
   5(S)-HETE + 2 H+ + O2 -> H2O + leukotriene B4  (mitochondria)
   Genes: ALOX12
   Evidence: PMID 1326548, 7929234

63. Carbonyl Reductase (NADPH), EC 1.1.1.184
   leukotriene B4 + NADP+ <-> H+ + NADPH + 5-oxo-12-HETE  (mitochondria)
   Genes: LOC102169480
   Evidence: PMID 1326548, 7929234

64. Carbonyl Reductase (NADPH), EC 1.1.1.184
   5(S)-HETE + NADP+ <-> H+ + NADPH + 5-oxo-ETE  (mitochondria)
   Genes: LOC102169480
   Evidence: PMID 1326548, 7929234

65. Arachidonate 12-Lipoxygenase, EC 1.13.11.31
   O2 + 2 5-oxo-ETE -> 2 5-oxo-12-HETE  (mitochondria)
   Evidence: PMID 1326548, 7929234

66. HMR_0967, EC 1.13.11.31
   5(S)-HETE + 2 H+ + O2 -> H2O + leukotriene B4  (endoplasmic reticulum)
   Genes: ALOX12
   Evidence: PMID 1326548, 7929234

67. Leukotriene-B4 20-Monooxygenase, EC 1.14.13.30
   H+ + leukotriene B4 + NADPH + O2 -> H2O + NADP+ + 5,12,20-TriHETE  (endoplasmic reticulum)
   Genes: CYP4F22 or LOC102181586 or LOC102183680 or CYP4F47 or LOC102181858 or LOC102186759
   Evidence: PMID 10224163, 2377602, 9837935

68. Leukotriene-B4 20-Monooxygenase, EC 1.14.13.30
   5,12-DiHETE + H+ + NADPH + O2 -> 5,12,20-TriHETE + H2O + NADP+  (cytosol)
   Genes: CYP4F22 or LOC102181586 or LOC102183680 or CYP4F47 or CYP4F50 or LOC102181858 or LOC102186759
   Evidence: PMID 9837935, 2377602, 10224163

69. HMR_0983, EC 1.13.11.33
   arachidonate + O2 -> 15(S)-HPETE  (cytosol)
   Genes: LOC102169702 or LOC102179132

70. Arachidonate 15-Lipoxygenase, EC 1.13.11.33
   arachidonate + O2 -> 15(S)-HPETE  (nucleus)
   Genes: LOC102169702 or LOC102179132

71. HMR_1011, EC 1.13.11.31
   14,15-DiHETE <-> 15(S)-HPETE  (nucleus)
   Genes: ALOX12
   Evidence: PMID 10224163

72. HMR_1016, EC 1.13.11.34
   15(S)-HPETE + O2 -> 5,6-epoxytetraene + H2O2  (nucleus)
   Genes: ALOX5
   Evidence: PMID 9870464, 11323741

73. HMR_1021, EC 3.3.2.9, 3.3.2.10
   5,6-epoxytetraene + H2O <-> lipoxin B4  (nucleus)
   Genes: EPHX2 or EPHX1
   Evidence: PMID 11323741, 9870464

74. HMR_1026, EC 3.3.2.9, 3.3.2.10
   5,6-epoxytetraene + H2O <-> lipoxin A4  (nucleus)
   Genes: EPHX2 or EPHX1
   Evidence: PMID 9870464, 11323741

75. Arachidonate 15-Lipoxygenase, EC 1.13.11.33
   arachidonate + O2 -> 15(S)-HPETE  (endoplasmic reticulum)
   Genes: LOC102169702 or LOC102179132

76. HMR_1017, EC 1.13.11.34
   15(S)-HPETE + O2 -> 5,6-epoxytetraene + H2O2  (endoplasmic reticulum)
   Genes: ALOX5
   Evidence: PMID 9870464, 11323741

77. HMR_1022, EC 3.3.2.9, 3.3.2.10
   5,6-epoxytetraene + H2O <-> lipoxin B4  (endoplasmic reticulum)
   Genes: EPHX2 or EPHX1
   Evidence: PMID 11323741, 9870464

78. HMR_1027, EC 3.3.2.9, 3.3.2.10
   5,6-epoxytetraene + H2O <-> lipoxin A4  (endoplasmic reticulum)
   Genes: EPHX2 or EPHX1
   Evidence: PMID 9870464, 11323741

79. HMR_0989, EC 1.1.1.232
   15(S)-HETE + NADP+ -> 15-oxoETE + H+ + NADPH  (cytosol)

80. HMR_0990, EC 1.1.1.232
   15(S)-HETE + NAD+ -> 15-oxoETE + H+ + NADH  (cytosol)

81. HMR_0994, EC 1.14.14.1
   11,14,15-THETA <-> 11h-14,15-EETA + H2O  (cytosol)
   Genes: LOC108634669 or LOC102179192 or CYP2E1 or CYP2A13 or CYP2J29 or CYP3A28 or CYP4B1 or CYP1B1 or CYP3A24 or CYP2D6 or CYP1A2 or CYP2F3 or CYP4X1 or CYP2D43 or LOC108634920 or CYP19A1 or LOC102172726 or CYP2B6 or CYP2J26 or CYP2S1 or CYP2J30 or CYP3A76 or ENSCHIG00000023417 or CYP4F50 or CYP1A1 or LOC102172133 or LOC108633257

82. HMR_0995, EC 1.14.99.1
   arachidonate + H+ + NADPH + O2 -> 15(R)-HETE + H2O + NADP+  (cytosol)
   Genes: PTGS1 or PTGS2

83. HMR_0998, EC 1.13.11.34
   15(R)-HETE + O2 -> (5S,6S)-epoxy-(15R)-hydroxy-ETE + H2O  (cytosol)
   Genes: ALOX5
   Evidence: PMID 11323741, 9870464

84. HMR_1002, EC 3.3.2.9, 3.3.2.10
   (5S,6S)-epoxy-(15R)-hydroxy-ETE + H2O <-> 15-epi-lipoxin A4  (cytosol)
   Genes: EPHX2 or EPHX1
   Evidence: PMID 11323741, 9870464

85. HMR_1006, EC 3.3.2.9, 3.3.2.10
   (5S,6S)-epoxy-(15R)-hydroxy-ETE + H2O <-> 15-epi-lipoxin B4  (cytosol)
   Genes: EPHX2 or EPHX1
   Evidence: PMID 11323741, 9870464

86. HMR_0997, EC 1.14.99.1
   arachidonate + H+ + NADPH + O2 -> 15(R)-HETE + H2O + NADP+  (endoplasmic reticulum)
   Genes: PTGS1 or PTGS2

87. HMR_1000, EC 1.13.11.34
   15(R)-HETE + O2 -> (5S,6S)-epoxy-(15R)-hydroxy-ETE + H2O  (endoplasmic reticulum)
   Genes: ALOX5
   Evidence: PMID 11323741, 9870464

88. HMR_1004, EC 3.3.2.9, 3.3.2.10
   (5S,6S)-epoxy-(15R)-hydroxy-ETE + H2O <-> 15-epi-lipoxin A4  (endoplasmic reticulum)
   Genes: EPHX2 or EPHX1
   Evidence: PMID 11323741, 9870464

89. HMR_1008, EC 3.3.2.9, 3.3.2.10
   (5S,6S)-epoxy-(15R)-hydroxy-ETE + H2O <-> 15-epi-lipoxin B4  (endoplasmic reticulum)
   Genes: EPHX2 or EPHX1
   Evidence: PMID 11323741, 9870464

90. HMR_1013, EC 1.13.11.34
   14,15-DiHETE + 2 H+ + O2 -> H2O + lipoxin B4  (cytosol)
   Genes: ALOX5
   Evidence: PMID 9870464, 11323741

91. HMR_1014, EC 1.13.11.34
   14,15-DiHETE + 2 H+ + O2 -> H2O + lipoxin B4  (nucleus)
   Genes: ALOX5
   Evidence: PMID 9870464, 11323741

92. HMR_1029, EC 1.13.11.31
   arachidonate + O2 -> 12(S)-HPETE  (cytosol)
   Genes: ALOX12

93. HMR_1041, EC 5.4.4.-
   12(S)-HPETE <-> hepoxilin B3  (cytosol)

94. HMR_1042
   H2O + hepoxilin B3 <-> trioxilin B3  (cytosol)

95. HMR_1043, EC 1.11.1.9
   12(S)-HPETE <-> hepoxilin A3  (cytosol)
   Genes: LOC102168954 or ENSCHIG00000010361 or PRDX6 or GPX2 or GPX1 or GPX6 or GPX3 or GPX8 or GPX4 or ENSCHIG00000024102 or GPX7
   Evidence: PMID 9837935, 3942774, 2377602, 10224163

96. HMR_1055, EC 3.3.2.9, 3.3.2.10
   H2O + hepoxilin A3 <-> trioxilin A3  (cytosol)
   Genes: EPHX2 or EPHX1
   Evidence: PMID 3942774

97. HMR_1059, EC 1.14.13.30
   H+ + hepoxilin A3 + NADPH + O2 -> 20-OH-hepoxilin A3 + H2O + NADP+  (cytosol)
   Genes: CYP4F22 or LOC102181586 or LOC102183680 or CYP4F47 or CYP4F50 or LOC102181858 or LOC102186759
   Evidence: PMID 9837935, 2377602, 10224163

98. Arachidonate:Oxygen 12-Oxidoreductase, EC 1.13.11.31
   arachidonate + O2 -> 12(S)-HPETE  (extracellular)
   Genes: ALOX12

99. HMR_1045, EC 1.11.1.9
   12(S)-HPETE <-> hepoxilin A3  (extracellular)
   Genes: LOC102168954 or ENSCHIG00000010361 or PRDX6 or GPX2 or GPX1 or GPX6 or GPX3 or GPX8 or GPX4 or ENSCHIG00000024102 or GPX7
   Evidence: PMID 9837935, 3942774, 2377602, 10224163

100. Arachidonate:Oxygen 12-Oxidoreductase, EC 1.13.11.31
   arachidonate + O2 -> 12(S)-HPETE  (endoplasmic reticulum)
   Genes: ALOX12

101. Arachidonate 12-Lipoxygenase, EC 1.13.11.31
   12(S)-HPETE + 2 GSH -> 12(S)-HETE + GSSG + H2O  (endoplasmic reticulum)
   Genes: ALOX12

102. HMR_1072, EC 1.14.13.30
   12(S)-HETE + H+ + NADPH + O2 -> 12,20-diHETE + H2O + NADP+  (endoplasmic reticulum)
   Genes: CYP4F22 or LOC102181586 or LOC102183680 or CYP4F47 or CYP4F50 or LOC102181858 or LOC102186759
   Evidence: PMID 3040745

103. Arachidonate 5-Lipoxygenase, EC 1.13.11.34
   12(S)-HETE + 2 H+ + O2 -> H2O + leukotriene B4  (endoplasmic reticulum)
   Genes: ALOX5
   Evidence: PMID 9837935, 2377602, 10224163

104. HMR_1049, EC 1.11.1.9
   12(S)-HPETE <-> hepoxilin A3  (endoplasmic reticulum)
   Genes: LOC102168954 or ENSCHIG00000010361 or PRDX6 or GPX2 or GPX1 or GPX6 or GPX3 or GPX8 or GPX4 or ENSCHIG00000024102 or GPX7
   Evidence: PMID 9837935, 3942774, 2377602, 10224163

105. HMR_1053, EC 2.5.1.18
   GSH + hepoxilin A3 <-> hepoxilin A3-c  (endoplasmic reticulum)
   Genes: GSTO2 or GSTM3 or LOC102190481 or LOC102190016 or MGST3 or LOC102185621 or MGST2 or MGST1 or LOC102175171 or LOC102189370 or GSTK1 or HPGDS or LOC102189813 or GSTZ1 or PTGES or LOC108633298 or LOC100861222
   Evidence: PMID 9755286

106. HMR_1057, EC 3.3.2.9, 3.3.2.10
   H2O + hepoxilin A3 <-> trioxilin A3  (endoplasmic reticulum)
   Genes: EPHX2 or EPHX1
   Evidence: PMID 3942774

107. HMR_1061, EC 1.14.13.30
   H+ + hepoxilin A3 + NADPH + O2 -> 20-OH-hepoxilin A3 + H2O + NADP+  (endoplasmic reticulum)
   Genes: CYP4F22 or LOC102181586 or LOC102183680 or CYP4F47 or CYP4F50 or LOC102181858 or LOC102186759
   Evidence: PMID 9837935, 2377602, 10224163

108. HMR_1062, EC 1.13.11.31
   arachidonate + O2 -> 8(S)-HPETE  (cytosol)
   Genes: ALOX12

109. HMR_1064, EC 1.13.11.31
   arachidonate + O2 -> (11R)-HPETE  (cytosol)
   Genes: ALOX12

110. HMR_1079, EC 3.5.1.99
   arachidonate + glycerol + 5 H+ -> 2 H2O + noladin-ether  (cytosol)
   Genes: FAAH

111. HMR_3015, EC 3.1.2.2, 3.1.2.22
   arachidonyl-CoA + H2O -> arachidonate + CoA + H+  (peroxisome)
   Genes: EGFL8 or LOC102182233 or LOC102181962 or LOC102184912 or PPT2 or ENSCHIG00000024449 or ACOT7 or PPT1 or ACOT6
   Evidence: PMID 10092594, 6151837

112. Arachidonate 15-Lipoxygenase, EC 1.13.11.33
   arachidonate + O2 -> 15(S)-HPETE  (peroxisome)
   Genes: LOC102169702 or LOC102179132

113. HMR_1018, EC 1.13.11.34
   15(S)-HPETE + O2 -> 5,6-epoxytetraene + H2O2  (peroxisome)
   Genes: ALOX5
   Evidence: PMID 9870464, 11323741

114. HMR_1023, EC 3.3.2.9, 3.3.2.10
   5,6-epoxytetraene + H2O <-> lipoxin B4  (peroxisome)
   Genes: EPHX2 or EPHX1
   Evidence: PMID 11323741, 9870464

115. HMR_1028, EC 3.3.2.9, 3.3.2.10
   5,6-epoxytetraene + H2O <-> lipoxin A4  (peroxisome)
   Genes: EPHX2 or EPHX1
   Evidence: PMID 9870464, 11323741

116. HMR_0996, EC 1.14.99.1
   arachidonate + H+ + NADPH + O2 -> 15(R)-HETE + H2O + NADP+  (peroxisome)
   Genes: PTGS1 or PTGS2

117. HMR_0999, EC 1.13.11.34
   15(R)-HETE + O2 -> (5S,6S)-epoxy-(15R)-hydroxy-ETE + H2O  (peroxisome)
   Genes: ALOX5
   Evidence: PMID 11323741, 9870464

118. HMR_1003, EC 3.3.2.9, 3.3.2.10
   (5S,6S)-epoxy-(15R)-hydroxy-ETE + H2O <-> 15-epi-lipoxin A4  (peroxisome)
   Genes: EPHX2 or EPHX1
   Evidence: PMID 11323741, 9870464

119. HMR_1007, EC 3.3.2.9, 3.3.2.10
   (5S,6S)-epoxy-(15R)-hydroxy-ETE + H2O <-> 15-epi-lipoxin B4  (peroxisome)
   Genes: EPHX2 or EPHX1
   Evidence: PMID 11323741, 9870464

120. HMR_1034, EC 1.13.11.31
   arachidonate + O2 -> 12(S)-HPETE  (peroxisome)
   Genes: ALOX12

121. HMR_1048, EC 1.11.1.9
   12(S)-HPETE <-> hepoxilin A3  (peroxisome)
   Genes: LOC102168954 or ENSCHIG00000010361 or PRDX6 or GPX2 or GPX1 or GPX6 or GPX3 or GPX8 or GPX4 or ENSCHIG00000024102 or GPX7
   Evidence: PMID 9837935, 3942774, 2377602, 10224163

122. HMR_1054, EC 2.5.1.18
   GSH + hepoxilin A3 <-> hepoxilin A3-c  (peroxisome)
   Genes: GSTO2 or GSTM3 or LOC102190481 or LOC102190016 or MGST3 or LOC102185621 or MGST2 or MGST1 or LOC102175171 or LOC102189370 or GSTK1 or HPGDS or LOC102189813 or GSTZ1 or PTGES or LOC108633298 or LOC100861222
   Evidence: PMID 9755286

123. HMR_1058, EC 3.3.2.9, 3.3.2.10
   H2O + hepoxilin A3 <-> trioxilin A3  (peroxisome)
   Genes: EPHX2 or EPHX1
   Evidence: PMID 3942774

124. Arachidonate 5-Lipoxygenase, EC 1.13.11.34
   O2 + 15(R)-HETE -> H2O + (5S,6S)-epoxy-(15R)-hydroxy-ETE  (nucleus)
   Genes: ALOX5
   Evidence: PMID 11323741, 9870464

125. Unspecific Monooxygenase, EC 1.14.14.1
   arachidonate + FADH2 + O2 -> FAD + H2O + 11,12-EET  (endoplasmic reticulum)
   Genes: LOC108634669 or LOC102179192 or CYP2E1 or CYP2A13 or CYP2J29 or CYP3A28 or CYP4B1 or CYP1B1 or CYP3A24 or CYP2D6 or CYP1A2 or CYP2F3 or CYP4X1 or CYP2D43 or LOC108634920 or CYP19A1 or LOC102172726 or CYP2B6 or CYP2J26 or CYP2S1 or CYP2J30 or CYP3A76 or ENSCHIG00000023417 or CYP4F50 or CYP1A1 or LOC108633257
   Evidence: PMID 8651708

126. Leukotriene-B4 20-Monooxygenase, EC 1.14.13.30
   5(S)-HETE + H+ + NADPH + O2 -> H2O + NADP+ + 20-hydroxy-5S-HETE  (endoplasmic reticulum)
   Genes: CYP4F22 or LOC102181586 or LOC102183680 or CYP4F47 or LOC102181858 or LOC102186759
   Evidence: PMID 1326548, 7929234

127. Arachidonate 5-Lipoxygenase, EC 1.13.11.34
   O2 + 2 5(S)-HETE -> 2 5,15-DiHETE  (nucleus)
   Genes: ALOX5
   Evidence: PMID 1326548, 7929234

128. Carbonyl Reductase (NADPH), EC 1.1.1.184
   NADP+ + 5(S)-HETE <-> H+ + NADPH + 5-oxo-ETE  (peroxisome)
   Genes: LOC102169480
   Evidence: PMID 1326548, 7929234

129. Arachidonate 12-Lipoxygenase, EC 1.13.11.31
   O2 + 2 5-oxo-ETE -> 2 5-oxo-12-HETE  (peroxisome)
   Evidence: PMID 1326548, 7929234

130. Carbonyl Reductase (NADPH), EC 1.1.1.184
   leukotriene B4 + NADP+ <-> H+ + NADPH + 5-oxo-12-HETE  (peroxisome)
   Genes: LOC102169480
   Evidence: PMID 1326548, 7929234

131. Arachidonate 5-Lipoxygenase, EC 1.13.11.34
   O2 + 2 12(S)-HETE -> 2 leukotriene B4  (nucleus)
   Genes: ALOX5
   Evidence: PMID 10224163, 2377602, 9837935

132. Glutathione Peroxidase, EC 1.11.1.9
   12(S)-HPETE <-> hepoxilin A3  (mitochondria)
   Genes: GPX1 or GPX4
   Evidence: PMID 10224163, 2377602, 3942774, 9837935

133. Glutathione Transferase, EC 2.5.1.18
   GSH + hepoxilin A3 <-> hepoxilin A3-c  (mitochondria)
   Genes: MGST1 or GSTK1 or GSTZ1
   Evidence: PMID 9755286

134. Glutathione Peroxidase, EC 1.11.1.9
   12(S)-HPETE <-> hepoxilin A3  (nucleus)
   Genes: GPX4
   Evidence: PMID 10224163, 2377602, 3942774, 9837935

135. Arachidonate 12-Lipoxygenase, EC 1.13.11.31
   O2 + 2 5(S)-HETE -> 2 leukotriene B4  (nucleus)
   Evidence: PMID 1326548, 7929234

136. Arachidonate 12-Lipoxygenase, EC 1.13.11.31
   O2 + 2 5(S)-HETE -> 2 leukotriene B4  (peroxisome)
   Evidence: PMID 1326548, 7929234

Genes: LOC108634669, LOC102179192, CYP2E1, CYP2A13, CYP2J29, CYP3A28, CYP4B1, CYP1B1, CYP3A24, CYP2D6, CYP1A2, CYP2F3, CYP4X1, CYP2D43, LOC108634920, CYP19A1, LOC102172726, CYP2B6, CYP2J26, CYP2S1, CYP2J30, CYP3A76, ENSCHIG00000023417, CYP4F50, CYP1A1, LOC102172133, LOC108633257, EPHX2, EPHX1, ALOX5, LOC102168954, ENSCHIG00000010361, PRDX6, GPX2, GPX1, GPX6, GPX3, GPX8, GPX4, ENSCHIG00000024102, GPX7, ALOX12, CYP4F22, LOC102181586, LOC102183680, CYP4F47, LOC102181858, LOC102186759, LOC108633281, LOC102172669, LOC102178311, ENSCHIG00000019223, CBR3, LOC102169480, LOC102169702, LOC102179132, PTGS1, PTGS2, GSTO2, GSTM3, LOC102190481, LOC102190016, MGST3, LOC102185621, MGST2, MGST1, LOC102175171, LOC102189370, GSTK1, HPGDS, LOC102189813, GSTZ1, PTGES, LOC108633298, LOC100861222, ECHS1, ENSCHIG00000007828, LOC102182233, ACAA1, AMACR, HSD17B4, ACSF3, LOC102181962, HADH, ACOX3, LOC102184912, SLC27A2, ACOT8, HSD17B10, ACOX1, AASDH, SLC27A3, HADHA, ENSCHIG00000024449, ACAA2, ACOT7, HADHB, SLC27A4, ACSF2, SLC27A1, HSD17B12, TECRL, PTGR1, FAAH, EGFL8, PPT2, PPT1, ACOT6